Redox homeostasis > tocopherol biosynthesis > tyrosine aminotransferase
Acer truncatum, MapMan bin assignment (PLAZA 5.0)

Identifier: 10.6.1
Parent bin: Redox homeostasis > tocopherol biosynthesis

Genes assigned to this bin (1):
- Atru.chr2.2402
